MapMan bin: Nutrient uptake > phosphorus assimilation > phosphate uptake > phosphate transporter (PHO1)
Species: Selaginella moellendorffii
Database: MapMan bin assignment (PLAZA 5.0)
Identifier: 25.3.2.2
Parent bin: Nutrient uptake > phosphorus assimilation > phosphate uptake

Genes assigned to this bin (2):
- SMO200G0268
- SMO217G0005
